# PH01000071G1510 targets (part 1 of 2)

Organism: Phyllostachys heterocycla
Source: PlantRegMap
Method: promoter scan with the factor's binding motif, no further support

Genes with the motif in their promoter (2842):
PH01000843G0610, PH01215887G0010, PH01002343G0290, PH01000043G0280, PH01004769G0010, PH01003190G0060, PH01002091G0300, PH01003140G0110, PH01000052G1410, PH01000303G0220, PH01000122G0550, PH01003943G0030, PH01001024G0420, PH01000901G0210, PH01000894G0310, PH01001174G0220, PH01003549G0160, PH01000216G0610, PH01002049G0150, PH01000947G0270, PH01001086G0140, PH01000200G0520, PH01004979G0080, PH01000110G0590, PH01000068G0720,
PH01002142G0290, PH01000165G0160, PH01000339G0200, PH01000174G0150, PH01003451G0250, PH01002667G0230, PH01001239G0640, PH01000056G0160, PH01002639G0010, PH01000547G0500, PH01049243G0010, PH01134581G0010, PH01006208G0040, PH01001675G0090, PH01173523G0010, PH01000431G0850, PH01000511G0680, PH01001983G0100, PH01252181G0010, PH01002027G0250, PH01000539G0390, PH01000180G0930, PH01000339G0950, PH01000098G1010, PH01001355G0310,
PH01000044G0660, PH01001234G0440, PH01000993G0320, PH01000622G0720, PH01000558G0410, PH01000064G2190, PH01000035G1280, PH01000157G0610, PH01000401G0860, PH01002182G0230, PH01000012G0240, PH01003953G0070, PH01002161G0290, PH01001355G0320, PH01000111G0230, PH01000289G1080, PH01000870G0140, PH01007780G0020, PH01002030G0040, PH01002869G0190, PH01001110G0400, PH01002363G0020, PH01213953G0010, PH01076749G0010, PH01003332G0210,
PH01004024G0040, PH01000713G0320, PH01001011G0070, PH01001065G0050, PH01003460G0160, PH01000159G0670, PH01000727G0010, PH01001556G0100, PH01002925G0110, PH01000281G0410, PH01000081G0970, PH01000496G0570, PH01003289G0040, PH01000063G0180, PH01000782G0570, PH01000944G0100, PH01000042G1950, PH01190548G0010, PH01001044G0510, PH01000941G0320, PH01000438G0400, PH01178785G0010, PH01001757G0270, PH01000457G0200, PH01000160G0790,
PH01002130G0210, PH01001624G0040, PH01000138G0550, PH01000714G0630, PH01002036G0090, PH01004020G0070, PH01001544G0200, PH01000144G0360, PH01000113G1280, PH01000078G1460, PH01000500G0550, PH01000489G0310, PH01000227G0350, PH01000095G0770, PH01002687G0220, PH01004822G0050, PH01081018G0010, PH01001889G0220, PH01000473G0150, PH01000018G0810, PH01000486G0140, PH01000165G0660, PH01000212G0710, PH01000009G0260, PH01005812G0040,
PH01180262G0010, PH01002440G0180, PH01000392G0730, PH01001761G0190, PH01004390G0120, PH01001019G0530, PH01000361G0860, PH01002527G0200, PH01000409G1000, PH01000009G2500, PH01000913G0280, PH01000037G0690, PH01000265G1120, PH01000014G0040, PH01000956G0230, PH01004883G0100, PH01000267G1220, PH01002310G0060, PH01000860G0480, PH01001682G0080, PH01000140G0680, PH01002666G0270, PH01002199G0150, PH01000465G0770, PH01001720G0320,
PH01244231G0010, PH01154970G0010, PH01001152G0430, PH01000216G0590, PH01005233G0120, PH01000246G1260, PH01000207G0010, PH01003449G0120, PH01000346G0130, PH01000040G1390, PH01001311G0450, PH01000796G0390, PH01001556G0150, PH01000067G0380, PH01000638G0040, PH01000053G1080, PH01000341G0880, PH01000348G0200, PH01000062G0230, PH01001415G0290, PH01000346G0930, PH01000058G1870, PH01000555G0490, PH01000397G0940, PH01001587G0250,
PH01000227G1370, PH01000632G0280, PH01000035G1950, PH01003130G0150, PH01042202G0010, PH01001308G0070, PH01005560G0080, PH01003664G0110, PH01000513G0380, PH01005035G0010, PH01001798G0110, PH01000778G0010, PH01000123G0310, PH01001522G0110, PH01000063G1970, PH01000585G0220, PH01000024G1190, PH01156607G0010, PH01000458G0200, PH01004599G0160, PH01000636G0290, PH01000474G0160, PH01000118G1190, PH01001060G0120, PH01004446G0100,
PH01002178G0110, PH01000191G0390, PH01000075G1830, PH01000019G0160, PH01000018G0760, PH01006330G0060, PH01000086G1040, PH01001094G0220, PH01001472G0290, PH01002506G0180, PH01002461G0300, PH01001510G0340, PH01001466G0120, PH01045682G0010, PH01002407G0070, PH01003645G0140, PH01000194G0190, PH01005943G0040, PH01001165G0430, PH01001169G0670, PH01004930G0010, PH01003509G0080, PH01000654G0080, PH01000404G0140, PH01008767G0010,
PH01000237G1180, PH01000005G2010, PH01216882G0010, PH01000918G0500, PH01000245G0160, PH01001502G0450, PH01000435G1020, PH01000003G2120, PH01001366G0480, PH01000196G0550, PH01002605G0280, PH01000679G0100, PH01000957G0670, PH01000378G0140, PH01001122G0490, PH01001339G0220, PH01000000G0540, PH01273287G0010, PH01000040G0160, PH01000007G2100, PH01000450G0700, PH01001318G0390, PH01001473G0280, PH01226593G0010, PH01000608G0850,
PH01000032G1420, PH01000728G0150, PH01005177G0110, PH01000910G0680, PH01000123G0830, PH01000110G1240, PH01000484G0650, PH01001038G0400, PH01001109G0280, PH01000362G1190, PH01006528G0020, PH01000298G0540, PH01001575G0320, PH01000570G0010, PH01038273G0010, PH01000155G0770, PH01000003G3170, PH01084788G0010, PH01000573G0640, PH01000406G0370, PH01000235G0770, PH01000164G0470, PH01007670G0010, PH01000245G0260, PH01001083G0430,
PH01000063G0140, PH01001605G0090, PH01011203G0010, PH01005398G0010, PH01002143G0220, PH01002908G0200, PH01001902G0290, PH01000622G0380, PH01161871G0010, PH01001675G0140, PH01000005G0880, PH01000423G0430, PH01002325G0280, PH01005889G0040, PH01000006G3040, PH01000104G1410, PH01000509G0650, PH01000927G0530, PH01000191G0350, PH01000397G0550, PH01000746G0460, PH01210430G0010, PH01001363G0470, PH01000780G0450, PH01000490G1060,
PH01000261G0290, PH01000765G0700, PH01000841G0210, PH01000648G0310, PH01007713G0010, PH01004397G0090, PH01006228G0030, PH01000376G0330, PH01000557G0680, PH01000832G0430, PH01000276G1110, PH01000511G0790, PH01000360G0820, PH01148782G0010, PH01000648G0190, PH01000589G0920, PH01000309G0180, PH01000107G1170, PH01002255G0240, PH01003828G0130, PH01000624G0480, PH01000679G0200, PH01005112G0010, PH01000572G0530, PH01000619G0900,
PH01002407G0140, PH01000683G0710, PH01000207G0720, PH01000001G4800, PH01000226G1000, PH01000177G1250, PH01000439G0650, PH01000417G0840, PH01002122G0380, PH01000343G0850, PH01001584G0340, PH01002916G0210, PH01000352G0150, PH01003517G0020, PH01001088G0490, PH01001343G0300, PH01000167G0760, PH01000733G0350, PH01003943G0040, PH01000491G0110, PH01000982G0590, PH01001135G0280, PH01002353G0060, PH01000050G1790, PH01004320G0060,
PH01000363G0160, PH01000630G0420, PH01004293G0020, PH01000970G0090, PH01000328G0890, PH01000357G0710, PH01003158G0120, PH01000630G0120, PH01000804G0400, PH01000212G0510, PH01011360G0010, PH01000653G0420, PH01000206G1100, PH01000113G1310, PH01001521G0030, PH01000605G0690, PH01000081G1640, PH01000513G0510, PH01001317G0090, PH01003526G0130, PH01001262G0280, PH01002400G0020, PH01087379G0010, PH01001080G0230, PH01002035G0320,
PH01001590G0100, PH01001454G0120, PH01000606G0560, PH01000144G1400, PH01000135G1480, PH01000183G0330, PH01000313G0530, PH01002632G0250, PH01000363G0710, PH01000215G0530, PH01002082G0040, PH01007181G0060, PH01001610G0110, PH01000510G0070, PH01000661G0770, PH01000679G0160, PH01000074G1160, PH01001573G0480, PH01001056G0530, PH01000893G0390, PH01002245G0190, PH01000314G0470, PH01000855G0230, PH01000533G0850, PH01004610G0110,
PH01002582G0030, PH01002645G0130, PH01000130G1610, PH01007498G0030, PH01000052G0710, PH01000250G0010, PH01000296G0390, PH01001672G0380, PH01002156G0090, PH01002122G0030, PH01044621G0010, PH01000156G0830, PH01000328G0920, PH01000846G0640, PH01001255G0100, PH01001615G0050, PH01000019G0920, PH01000428G0040, PH01128678G0010, PH01000530G0830, PH01000543G0370, PH01000492G0610, PH01000972G0320, PH01002609G0030, PH01000637G0310,
PH01000705G0760, PH01024410G0010, PH01001032G0100, PH01000609G0250, PH01001963G0190, PH01000122G1450, PH01000437G0700, PH01000432G0740, PH01049744G0010, PH01000439G0840, PH01002495G0170, PH01004625G0060, PH01000264G0110, PH01003380G0220, PH01002520G0130, PH01007181G0050, PH01006808G0070, PH01004085G0080, PH01002200G0240, PH01001155G0480, PH01001535G0080, PH01003543G0110, PH01087750G0010, PH01000791G0230, PH01042538G0010,
PH01000315G0560, PH01000181G0680, PH01000455G0230, PH01015485G0020, PH01005507G0010, PH01000010G1560, PH01086314G0010, PH01000757G0430, PH01004130G0100, PH01002804G0240, PH01000908G0560, PH01000743G0660, PH01202195G0010, PH01003401G0160, PH01001071G0280, PH01001391G0160, PH01005076G0020, PH01002645G0260, PH01001231G0510, PH01000280G0910, PH01000243G0160, PH01000300G0920, PH01000003G3290, PH01002424G0210, PH01002634G0180,
PH01000145G0500, PH01001056G0300, PH01000145G1200, PH01000853G0250, PH01000846G0470, PH01000852G0750, PH01156283G0010, PH01001252G0110, PH01000663G0330, PH01003505G0080, PH01003194G0160, PH01001676G0170, PH01002755G0160, PH01004245G0140, PH01000703G0630, PH01000005G2030, PH01182528G0010, PH01000026G0430, PH01000034G1480, PH01003040G0200, PH01001202G0360, PH01000000G0710, PH01002355G0120, PH01002396G0190, PH01000026G0030,
PH01000152G1100, PH01000825G0250, PH01003129G0210, PH01000461G0050, PH01000625G0660, PH01000297G0620, PH01001165G0440, PH01000114G0040, PH01000350G1030, PH01004497G0040, PH01001440G0110, PH01001371G0320, PH01000139G0820, PH01001785G0100, PH01000992G0190, PH01001425G0460, PH01002584G0240, PH01001948G0190, PH01000663G0100, PH01000093G0680, PH01003482G0100, PH01176376G0010, PH01002677G0050, PH01005579G0050, PH01152362G0010,
PH01001081G0360, PH01001229G0460, PH01000216G0810, PH01000882G0420, PH01001210G0070, PH01001990G0120, PH01000371G0350, PH01001472G0200, PH01002099G0080, PH01000233G0920, PH01000868G0500, PH01000811G0680, PH01000072G0330, PH01000737G0540, PH01003704G0210, PH01005718G0080, PH01003111G0150, PH01000063G0270, PH01000215G0590, PH01004194G0060, PH01001618G0260, PH01001725G0370, PH01001261G0560, PH01001218G0130, PH01000352G0720,
PH01000718G0100, PH01002891G0050, PH01000253G0550, PH01000461G0170, PH01000053G1650, PH01002615G0310, PH01000068G0090, PH01003123G0070, PH01000008G2800, PH01000397G0070, PH01003348G0170, PH01000020G0870, PH01001346G0370, PH01002152G0020, PH01000005G0680, PH01002702G0180, PH01003018G0200, PH01000077G0060, PH01000139G0430, PH01001289G0520, PH01005346G0020, PH01001572G0300, PH01003092G0070, PH01003418G0100, PH01001601G0450,
PH01000980G0220, PH01000804G0610, PH01000148G0280, PH01167345G0010, PH01000781G0620, PH01000473G0440, PH01001246G0430, PH01001963G0360, PH01000565G0150, PH01000066G0230, PH01001902G0010, PH01095084G0010, PH01001237G0010, PH01003526G0050, PH01005309G0080, PH01000047G1040, PH01007678G0020, PH01006702G0080, PH01002460G0150, PH01000016G1650, PH01000735G0620, PH01003683G0160, PH01002452G0120, PH01001608G0280, PH01000665G0870,
PH01000945G0570, PH01003376G0020, PH01000312G1120, PH01001622G0130, PH01002446G0140, PH01000271G0300, PH01004369G0010, PH01175610G0010, PH01003445G0010, PH01000328G0570, PH01000246G0240, PH01024134G0010, PH01000530G0600, PH01000505G0650, PH01001515G0160, PH01001866G0440, PH01087563G0010, PH01000222G1200, PH01000665G0180, PH01000014G0220, PH01000086G0010, PH01000930G0400, PH01003918G0070, PH01000905G0290, PH01000458G0270,
PH01000295G0240, PH01000386G0260, PH01002855G0130, PH01000528G0250, PH01000467G0290, PH01000560G0860, PH01000182G0560, PH01000038G0930, PH01000005G2200, PH01000544G0840, PH01000046G0140, PH01001886G0250, PH01000002G3060, PH01000080G0540, PH01000316G0340, PH01000045G0150, PH01000190G1360, PH01000150G0990, PH01000161G0840, PH01001310G0380, PH01000109G0840, PH01002627G0250, PH01154288G0010, PH01000095G0530, PH01002718G0180,
PH01000438G0880, PH01000509G0810, PH01000523G0590, PH01000256G1170, PH01000600G0580, PH01000022G1910, PH01000133G0880, PH01001544G0370, PH01000003G0960, PH01004779G0050, PH01000136G1320, PH01000448G0300, PH01001927G0010, PH01002998G0230, PH01000170G0490, PH01003670G0120, PH01001912G0140, PH01002353G0070, PH01005282G0030, PH01001537G0050, PH01000540G0170, PH01000134G0180, PH01195697G0010, PH01000136G1440, PH01002600G0250,
PH01002169G0400, PH01196610G0010, PH01000205G0600, PH01000603G0840, PH01001246G0640, PH01000553G0540, PH01000090G1480, PH01000793G0050, PH01000543G0180, PH01001169G0110, PH01000162G0300, PH01023678G0010, PH01003060G0200, PH01002934G0080, PH01006175G0030, PH01000261G1080, PH01000418G0440, PH01001377G0120, PH01000533G0780, PH01001608G0180, PH01001338G0010, PH01000433G0550, PH01001798G0090, PH01269467G0010, PH01005292G0070,
PH01004770G0010, PH01000014G0610, PH01002060G0020, PH01000775G0840, PH01002172G0180, PH01000862G0210, PH01000505G0670, PH01210328G0010, PH01000153G0790, PH01000989G0220, PH01000222G1310, PH01000437G0910, PH01262588G0010, PH01005914G0050, PH01000329G0980, PH01001852G0130, PH01000423G0270, PH01005975G0050, PH01001170G0300, PH01046747G0010, PH01001300G0390, PH01000656G0670, PH01005429G0020, PH01001259G0160, PH01005426G0050,
PH01003799G0040, PH01003664G0140, PH01003490G0050, PH01001425G0020, PH01000083G1500, PH01002620G0300, PH01074015G0010, PH01004186G0030, PH01001984G0110, PH01179664G0010, PH01001027G0090, PH01149728G0010, PH01001410G0050, PH01002220G0020, PH01000048G0790, PH01003923G0120, PH01002918G0100, PH01000329G0030, PH01003021G0130, PH01000353G0020, PH01000890G0770, PH01001377G0330, PH01000178G0200, PH01000412G0150, PH01000099G1070,
PH01002296G0060, PH01000620G0190, PH01000436G0710, PH01000000G5430, PH01000933G0250, PH01001262G0210, PH01000548G0170, PH01000877G0110, PH01000016G0550, PH01000897G0530, PH01001985G0370, PH01000482G0850, PH01003350G0020, PH01000038G1000, PH01000332G1000, PH01002441G0040, PH01000548G0610, PH01000183G0400, PH01143550G0010, PH01002879G0160, PH01000639G0490, PH01000147G1100, PH01000639G0480, PH01000721G0350, PH01000003G1880,
PH01003949G0080, PH01000077G1730, PH01005306G0040, PH01002167G0230, PH01000637G0300, PH01000593G0650, PH01000005G0140, PH01004323G0010, PH01001686G0330, PH01000781G0490, PH01000044G1380, PH01000029G2070, PH01000546G0830, PH01000150G0630, PH01000438G0440, PH01000016G0530, PH01000320G0680, PH01000183G0150, PH01000056G1510, PH01004246G0080, PH01001643G0420, PH01001075G0390, PH01000914G0650, PH01001233G0060, PH01000356G0610,
PH01001514G0070, PH01000009G0840, PH01004048G0080, PH01002139G0140, PH01265216G0010, PH01000164G0500, PH01000241G0450, PH01000133G1110, PH01001232G0160, PH01011138G0010, PH01000290G0450, PH01000154G0110, PH01000845G0250, PH01000623G0800, PH01000149G0440, PH01001478G0020, PH01002545G0230, PH01004612G0030, PH01001363G0080, PH01000005G1830, PH01000051G0520, PH01161603G0010, PH01000011G0270, PH01000693G0160, PH01000507G0180,
PH01000243G1340, PH01001917G0310, PH01000043G1330, PH01000288G0820, PH01167993G0010, PH01000055G1140, PH01000010G3140, PH01000732G0580, PH01000052G1500, PH01001620G0250, PH01001783G0090, PH01002213G0250, PH01000708G0760, PH01001796G0260, PH01002416G0140, PH01000069G0010, PH01000811G0740, PH01133596G0010, PH01090052G0010, PH01000940G0040, PH01152200G0010, PH01000259G1000, PH01001579G0460, PH01000111G1390, PH01000581G0090,
PH01001164G0610, PH01000012G0420, PH01000822G0550, PH01001066G0400, PH01001406G0160, PH01002083G0140, PH01004270G0150, PH01005108G0050, PH01000098G1600, PH01000187G0970, PH01000234G0510, PH01000260G0160, PH01000445G0400, PH01000509G0640, PH01001949G0050, PH01001382G0430, PH01000017G0080, PH01001834G0290, PH01004403G0040, PH01000641G0630, PH01252161G0010, PH01004397G0010, PH01000791G0180, PH01000032G1870, PH01001784G0070,
PH01000271G1020, PH01003057G0090, PH01000004G1580, PH01000955G0570, PH01001619G0520, PH01003006G0150, PH01000935G0680, PH01001748G0240, PH01000140G0390, PH01172955G0010, PH01002012G0310, PH01000519G0080, PH01004335G0060, PH01174443G0010, PH01000974G0440, PH01002425G0170, PH01000799G0100, PH01243124G0010, PH01001221G0140, PH01000042G0300, PH01002126G0150, PH01001006G0150, PH01002344G0050, PH01001344G0010, PH01000191G0930,
PH01000360G1030, PH01001052G0350, PH01000812G0730, PH01005477G0050, PH01001377G0110, PH01001139G0250, PH01002870G0150, PH01000814G0740, PH01000095G0830, PH01000570G0850, PH01000009G0150, PH01000421G0900, PH01000004G1350, PH01000502G0120, PH01000043G0510, PH01001235G0510, PH01001138G0130, PH01001531G0200, PH01005469G0070, PH01000251G0130, PH01145882G0010, PH01000109G0800, PH01003064G0210, PH01125242G0010, PH01000015G1390,
PH01000771G0560, PH01000104G0210, PH01001498G0120, PH01001114G0100, PH01001042G0390, PH01000165G0770, PH01002971G0170, PH01155338G0010, PH01000094G0260, PH01000010G2050, PH01000503G0980, PH01000143G0710, PH01000005G3140, PH01089941G0010, PH01000242G0550, PH01000078G2040, PH01000019G0480, PH01000032G0710, PH01000369G0400, PH01000299G0460, PH01000775G0260, PH01001245G0310, PH01000657G0120, PH01000044G0720, PH01001903G0020,
PH01003367G0200, PH01002203G0160, PH01000360G0640, PH01002004G0180, PH01000547G0650, PH01000086G1010, PH01005177G0120, PH01180128G0010, PH01000230G0020, PH01000305G1060, PH01001092G0280, PH01000316G0160, PH01047573G0010, PH01003429G0150, PH01000759G0160, PH01000644G0560, PH01000995G0600, PH01000325G0830, PH01000066G0890, PH01003917G0020, PH01003284G0150, PH01000664G0320, PH01001634G0120, PH01003163G0170, PH01000424G0150,
PH01001018G0390, PH01004432G0030, PH01002755G0070, PH01002192G0250, PH01001799G0020, PH01000471G0120, PH01000025G1400, PH01000259G0350, PH01001740G0210, PH01000007G2920, PH01005914G0060, PH01000525G0040, PH01000467G0080, PH01000081G0220, PH01001782G0440, PH01002335G0210, PH01004430G0090, PH01001287G0090, PH01000087G1380, PH01000087G1560, PH01000005G1580, PH01000240G0370, PH01001120G0450, PH01000436G0400, PH01001556G0040,
PH01000017G0030, PH01000096G0240, PH01000357G1080, PH01001939G0300, PH01002132G0300, PH01006475G0010, PH01003454G0110, PH01001757G0260, PH01002860G0170, PH01000829G0430, PH01001539G0060, PH01000521G0120, PH01002612G0290, PH01175427G0010, PH01000674G0650, PH01002412G0120, PH01004574G0080, PH01002203G0080, PH01001183G0420, PH01000010G1080, PH01001170G0330, PH01001120G0120, PH01000748G0450, PH01002638G0070, PH01001411G0090,
PH01002328G0150, PH01000020G0530, PH01010554G0010, PH01006529G0050, PH01000084G1400, PH01000066G0500, PH01000356G1260, PH01008425G0010, PH01203102G0010, PH01000345G0840, PH01000247G0900, PH01000352G0790, PH01000326G0320, PH01000049G1950, PH01002514G0220, PH01001020G0340, PH01000291G0340, PH01001214G0050, PH01003817G0170, PH01000837G0060, PH01001367G0390, PH01002364G0110, PH01000118G0230, PH01000561G0620, PH01000299G0200,
PH01001496G0470, PH01002554G0110, PH01001437G0340, PH01000009G2460, PH01000087G1010, PH01002851G0270, PH01000762G0290, PH01002226G0110, PH01001760G0220, PH01004602G0080, PH01000158G1050, PH01001325G0220, PH01003475G0200, PH01000191G1290, PH01000036G1820, PH01000028G1230, PH01001208G0150, PH01005352G0110, PH01000646G0640, PH01003450G0070, PH01002698G0140, PH01000649G0100, PH01004295G0070, PH01000862G0270, PH01001102G0470,
PH01003092G0290, PH01001327G0480, PH01001527G0240, PH01001499G0370, PH01000035G0280, PH01002747G0220, PH01000325G0810, PH01000192G0010, PH01000875G0310, PH01002561G0100, PH01004643G0060, PH01001326G0560, PH01003231G0190, PH01000145G0880, PH01000640G0670, PH01000047G1410, PH01000716G0290, PH01000301G0990, PH01000077G0790, PH01000730G0170, PH01000289G0740, PH01001828G0100, PH01005293G0030, PH01000065G1370, PH01170277G0010,
PH01000899G0100, PH01180647G0010, PH01000784G0510, PH01003949G0150, PH01000531G0070, PH01000770G0620, PH01000951G0670, PH01000742G0600, PH01264382G0010, PH01242110G0010, PH01002298G0160, PH01002007G0190, PH01000900G0270, PH01002868G0010, PH01001506G0200, PH01000101G0070, PH01007320G0040, PH01001829G0270, PH01000025G0810, PH01001213G0550, PH01001773G0140, PH01001070G0010, PH01160804G0010, PH01006201G0080, PH01001142G0170,
PH01000005G2880, PH01004107G0090, PH01000164G0160, PH01001701G0090, PH01000072G1540, PH01001509G0200, PH01001731G0320, PH01000164G1020, PH01000122G1280, PH01000628G0660, PH01003071G0070, PH01000400G0580, PH01001163G0190, PH01159023G0010, PH01162672G0010, PH01252287G0010, PH01000487G0320, PH01001261G0140, PH01000145G0040, PH01002909G0090, PH01000680G0620, PH01000227G0690, PH01000070G1270, PH01000814G0540, PH01000558G0030,
PH01268895G0010, PH01000000G1880, PH01003684G0020, PH01000357G0790, PH01001809G0330, PH01003832G0080, PH01001688G0440, PH01002860G0040, PH01001650G0340, PH01000045G1050, PH01001519G0150, PH01000674G0080, PH01003159G0160, PH01000788G0540, PH01000819G0010, PH01002238G0320, PH01000070G1160, PH01275960G0010, PH01000674G0550, PH01003535G0170, PH01000026G1700, PH01000152G0320, PH01001112G0050, PH01000810G0130, PH01000008G2240,
PH01001232G0250, PH01000361G0580, PH01000011G3060, PH01001996G0040, PH01001056G0180, PH01000091G0440, PH01001688G0180, PH01001240G0030, PH01002647G0160, PH01001818G0260, PH01001783G0150, PH01002482G0150, PH01002512G0020, PH01000049G0050, PH01003507G0140, PH01002121G0280, PH01000309G0200, PH01001405G0390, PH01001006G0470, PH01002146G0170, PH01182161G0010, PH01000417G1000, PH01000604G0250, PH01081832G0010, PH01000026G1350,
PH01000159G0310, PH01000286G0100, PH01007469G0020, PH01000535G0420, PH01010678G0010, PH01000757G0490, PH01002002G0400, PH01000145G0580, PH01044665G0010, PH01000596G0120, PH01001321G0350, PH01001006G0590, PH01003591G0100, PH01000162G0760, PH01000158G0440, PH01004135G0070, PH01000752G0420, PH01172213G0010, PH01000529G0140, PH01001103G0240, PH01000268G0220, PH01000707G0870, PH01001763G0090, PH01000014G1630, PH01001602G0160,
PH01001370G0050, PH01001914G0200, PH01005137G0080, PH01000578G0440, PH01000456G0450, PH01000012G2000, PH01000143G0210, PH01000000G1430, PH01004823G0140, PH01002049G0060, PH01000775G0830, PH01000607G0650, PH01001275G0330, PH01000055G1880, PH01000061G1920, PH01000384G0920, PH01001294G0500, PH01000101G0680, PH01000280G1220, PH01000423G0870, PH01002610G0060, PH01001082G0250, PH01000218G1110, PH01000022G0050, PH01001737G0300,
PH01007014G0030, PH01001875G0190, PH01000225G0190, PH01001689G0190, PH01000303G0960, PH01000810G0380, PH01248306G0010, PH01168667G0010, PH01006774G0060, PH01003964G0010, PH01001744G0340, PH01000930G0020, PH01000410G1030, PH01000371G0710, PH01003482G0160, PH01000527G0550, PH01000356G0620, PH01000597G0720, PH01000293G0420, PH01002570G0180, PH01000411G0500, PH01161534G0010, PH01000175G0730, PH01000606G0670, PH01001234G0370,
PH01003941G0030, PH01005484G0020, PH01000000G5190, PH01001184G0580, PH01000276G0140, PH01000326G0720, PH01001876G0270, PH01000463G0810, PH01001678G0350, PH01000164G0220, PH01002851G0080, PH01001246G0080, PH01001100G0140, PH01228278G0010, PH01001907G0090, PH01000209G0210, PH01000917G0300, PH01000957G0400, PH01002103G0230, PH01001259G0190, PH01000166G0370, PH01000385G0220, PH01000001G2010, PH01000328G0720, PH01001954G0120,
PH01000531G0900, PH01000082G0090, PH01008016G0010, PH01001239G0230, PH01003045G0020, PH01232334G0010, PH01000877G0280, PH01000238G0750, PH01002679G0230, PH01000060G1060, PH01001235G0140, PH01002968G0110, PH01003966G0100, PH01002246G0310, PH01000556G0550, PH01221989G0010, PH01031446G0010, PH01003910G0030, PH01000040G1760, PH01000206G0250, PH01006423G0020, PH01001478G0220, PH01001896G0200, PH01000154G1220, PH01002080G0420,
PH01001529G0090, PH01000738G0120, PH01000125G1510, PH01002367G0060, PH01088680G0010, PH01000274G0530, PH01003109G0100, PH01000147G0590, PH01000994G0360, PH01000005G2540, PH01002658G0010, PH01001206G0610, PH01002557G0100, PH01000219G0350, PH01003916G0020, PH01000297G0640, PH01003334G0060, PH01001488G0320, PH01000667G0420, PH01000468G0380, PH01000140G1080, PH01002181G0070, PH01002571G0210, PH01002501G0330, PH01005544G0060,
PH01241143G0010, PH01000437G0630, PH01003280G0040, PH01000616G0290, PH01000207G0780, PH01004275G0110, PH01003618G0060, PH01002340G0150, PH01005277G0050, PH01004280G0050, PH01003053G0120, PH01002259G0120, PH01003506G0210, PH01000300G0510, PH01000280G1190, PH01000632G0450, PH01001541G0340, PH01000099G0730, PH01000750G0220, PH01012908G0010, PH01000074G1000, PH01000005G1530, PH01002212G0160, PH01002971G0160, PH01000000G2890,
PH01000100G1500, PH01001398G0360, PH01003062G0190, PH01002148G0030, PH01000320G0200, PH01001470G0110, PH01000198G0020, PH01002107G0110, PH01000779G0290, PH01005993G0010, PH01000770G0710, PH01069816G0010, PH01000417G0040, PH01002279G0050, PH01003569G0100, PH01004002G0020, PH01000028G0690, PH01002592G0270, PH01034863G0010, PH01000710G0110, PH01000235G0100, PH01000800G0350, PH01001054G0170, PH01000653G0700, PH01000809G0200,
PH01001037G0390, PH01000225G0520, PH01000058G1000, PH01000461G0090, PH01002654G0090, PH01000197G1100, PH01000339G0810, PH01000101G1660, PH01001256G0230, PH01000075G1700, PH01004986G0080, PH01001688G0310, PH01004063G0060, PH01001328G0270, PH01001047G0100, PH01000131G0310, PH01000154G0730, PH01213102G0010, PH01008007G0010, PH01000139G0970, PH01002506G0250, PH01001770G0210, PH01000447G0520, PH01000510G0080, PH01001483G0050
